Organism: Microbotryum saponariae. Proteins placed by automatic annotation (unreviewed entries).

Sub-pathway: (R)-lactate from methylglyoxal
Step 2 of 2: hydroxyacylglutathione hydrolase (EC 3.1.2.6). Genes: BZ3500_MVSOF-1268-A1-R1_CHR10-1G02583 (A0A2X0NEQ2)
  an S-(2-hydroxyacyl)glutathione + H2O = a 2-hydroxy carboxylate + glutathione + H(+) [RHEA:21864]

Pathway: methylglyoxal degradation (secondary metabolite metabolism) in Microbotryum saponariae.
